MapMan bin: Polyamine metabolism > polyamine conjugation > polyamine N-acetyltransferase (NATA)
Species: Physcomitrium patens
Database: MapMan bin assignment (PLAZA 5.0)
Identifier: 8.4.3
Parent bin: Polyamine metabolism > polyamine conjugation

Genes assigned to this bin (3):
- LOC112282111 (GCN5-related N-acetyltransferase 8)
- LOC112282982 (uncharacterized LOC112282982)
- Pp3c5_12767
